# Ribosome - Vreelandella piezotolerans
KEGG pathway hpiz03010
Organism: Vreelandella piezotolerans (Prokaryotes > Bacteria > other Gammaproteobacteria > Vreelandella)
Projected from a reference pathway through KEGG orthologs, so not all of it need apply to this organism.
Class: Genetic Information Processing > Translation

Genes
  rpsA (GYM47_09100): 30S ribosomal protein S1 [K02945]
  rpsB (GYM47_02680): 30S ribosomal protein S2 [K02967]
  rpsC (GYM47_00970): 30S ribosomal protein S3 [K02982]
  rpsD (GYM47_01060): 30S ribosomal protein S4 [K02986]
  rpsE (GYM47_01025): 30S ribosomal protein S5 [K02988]
  rpsF (GYM47_12040): 30S ribosomal protein S6 [K02990]
  rpsG (GYM47_00920): 30S ribosomal protein S7 [K02992]
  rpsH (GYM47_01010): 30S ribosomal protein S8 [K02994]
  rpsI (GYM47_10645): 30S ribosomal protein S9 [K02996]
  rpsJ (GYM47_00935): 30S ribosomal protein S10 [K02946]
  rpsK (GYM47_01055): 30S ribosomal protein S11 [K02948]
  rpsL (GYM47_00915): 30S ribosomal protein S12 [K02950]
  rpsM (GYM47_01050): 30S ribosomal protein S13 [K02952]
  rpsN (GYM47_01005): 30S ribosomal protein S14 [K02954]
  rpsO (GYM47_01780): 30S ribosomal protein S15 [K02956]
  rpsP (GYM47_02445): 30S ribosomal protein S16 [K02959]
  rpsQ (GYM47_00985): 30S ribosomal protein S17 [K02961]
  rpsR (GYM47_12035): 30S ribosomal protein S18 [K02963]
  rpsS (GYM47_00960): 30S ribosomal protein S19 [K02965]
  rpsT (GYM47_15050): 30S ribosomal protein S20 [K02968]
  rpsU (GYM47_13265): 30S ribosomal protein S21 [K02970]
  rplA (GYM47_00890): 50S ribosomal protein L1 [K02863]
  rplB (GYM47_00955): 50S ribosomal protein L2 [K02886]
  rplC (GYM47_00940): 50S ribosomal protein L3 [K02906]
  rplD (GYM47_00945): 50S ribosomal protein L4 [K02926]
  rplE (GYM47_01000): 50S ribosomal protein L5 [K02931]
  rplF (GYM47_01015): 50S ribosomal protein L6 [K02933]
  rplL (GYM47_00900): 50S ribosomal protein L7/L12 [K02935]
  rplI (GYM47_12025): 50S ribosomal protein L9 [K02939]
  rplJ (GYM47_00895): 50S ribosomal protein L10 [K02864]
  rplK (GYM47_00885): 50S ribosomal protein L11 [K02867]
  rplM (GYM47_10650): 50S ribosomal protein L13 [K02871]
  rplN (GYM47_00990): 50S ribosomal protein L14 [K02874]
  rplO (GYM47_01035): 50S ribosomal protein L15 [K02876]
  rplP (GYM47_00975): 50S ribosomal protein L16 [K02878]
  rplQ (GYM47_01070): 50S ribosomal protein L17 [K02879]
  rplR (GYM47_01020): 50S ribosomal protein L18 [K02881]
  rplS (GYM47_02460): 50S ribosomal protein L19 [K02884]
  rplT (GYM47_08130): 50S ribosomal protein L20 [K02887]
  rplU (GYM47_01330): 50S ribosomal protein L21 [K02888]
  rplV (GYM47_00965): 50S ribosomal protein L22 [K02890]
  rplW (GYM47_00950): 50S ribosomal protein L23 [K02892]
  rplX (GYM47_00995): 50S ribosomal protein L24 [K02895]
  GYM47_05895: 50S ribosomal protein L25/general stress protein Ctc [K02897]
  rpmA (GYM47_01335): 50S ribosomal protein L27 [K02899]
  rpmB (GYM47_02605): 50S ribosomal protein L28 [K02902]
  rpmC (GYM47_00980): 50S ribosomal protein L29 [K02904]
  rpmD (GYM47_01030): 50S ribosomal protein L30 [K02907]
  rpmE (GYM47_14270): 50S ribosomal protein L31 [K02909]
  rpmF (GYM47_10400): 50S ribosomal protein L32 [K02911]
  rpmG (GYM47_02610): 50S ribosomal protein L33 [K02913]
  rpmH (GYM47_18200): 50S ribosomal protein L34 [K02914]
  rpmI (GYM47_08125): 50S ribosomal protein L35 [K02916]
  rpmJ (GYM47_01045): 50S ribosomal protein L36 [K02919]
  GYM47_00230: 16S ribosomal RNA [K01977]
  GYM47_00235: 23S ribosomal RNA [K01980]
